# Cagra.1226s0039 targets

Organism: Capsella grandiflora
Source: PlantRegMap
Method: promoter motif matches that lie in conserved elements or pass the FunTFBS conservation filter

Targets with a functional binding site (FunTFBS) (93):
Cagra.3380s0001 Cagra.0083s0013 Cagra.0050s0010 Cagra.3745s0010 Cagra.0050s0027 Cagra.1961s0013 Cagra.1569s0016 Cagra.1884s0011 Cagra.10304s0010 Cagra.0650s0002 Cagra.15036s0029 Cagra.0993s0083 Cagra.0736s0023 Cagra.16435s0016 Cagra.0534s0027 Cagra.1658s0007 Cagra.4247s0018 Cagra.3745s0011 Cagra.6254s0009 Cagra.3262s0002 Cagra.0316s0069 Cagra.16771s0003 Cagra.6788s0009 Cagra.0993s0107 Cagra.10637s0004
Cagra.1383s0054 Cagra.0084s0089 Cagra.1671s0312 Cagra.2519s0027 Cagra.14069s0002 Cagra.1642s0006 Cagra.0430s0018 Cagra.7234s0003 Cagra.10304s0011 Cagra.5346s0002 Cagra.4894s0020 Cagra.0612s0017 Cagra.0897s0005 Cagra.0334s0009 Cagra.0239s0051 Cagra.1225s0096 Cagra.0578s0085 Cagra.0736s0024 Cagra.1211s0017 Cagra.7526s0029 Cagra.0686s0071 Cagra.0736s0041 Cagra.1157s0022 Cagra.0147s0028 Cagra.1508s0108
Cagra.2350s0038 Cagra.3060s0002 Cagra.6254s0008 Cagra.2175s0021 Cagra.2420s0016 Cagra.1150s0013 Cagra.0083s0014 Cagra.7234s0004 Cagra.4909s0050 Cagra.3166s0049 Cagra.0578s0002 Cagra.6942s0005 Cagra.0342s0003 Cagra.7865s0015 Cagra.2350s0037 Cagra.0897s0004 Cagra.6788s0007 Cagra.1393s0001 Cagra.0897s0062 Cagra.1393s0002 Cagra.1365s0052 Cagra.15036s0028 Cagra.0686s0072 Cagra.1393s0003 Cagra.0608s0009
Cagra.3706s0027 Cagra.2495s0019 Cagra.4011s0001 Cagra.8367s0003 Cagra.1772s0013 Cagra.1889s0003 Cagra.2026s0020 Cagra.0380s0069 Cagra.6788s0006 Cagra.1365s0051 Cagra.2331s0002 Cagra.2238s0058 Cagra.0578s0007 Cagra.1629s0069 Cagra.1372s0013 Cagra.2524s0004 Cagra.2524s0003 Cagra.1310s0001

Targets with a motif in a conserved element (650):
Cagra.0338s0017 Cagra.1995s0008 Cagra.8996s0004 Cagra.0316s0064 Cagra.0605s0025 Cagra.6942s0015 Cagra.16630s0004 Cagra.0487s0021 Cagra.2641s0018 Cagra.2281s0004 Cagra.0050s0047 Cagra.2564s0012 Cagra.3631s0011 Cagra.0897s0093 Cagra.1398s0008 Cagra.3373s0038 Cagra.0402s0081 Cagra.2848s0088 Cagra.7286s0006 Cagra.2240s0023 Cagra.2515s0056 Cagra.3501s0012 Cagra.22847s0002 Cagra.0594s0014 Cagra.0698s0009
Cagra.2315s0005 Cagra.2418s0019 Cagra.1150s0027 Cagra.2515s0062 Cagra.5557s0007 Cagra.1508s0078 Cagra.9490s0018 Cagra.0635s0017 Cagra.6160s0007 Cagra.0897s0016 Cagra.0562s0055 Cagra.9490s0006 Cagra.1517s0034 Cagra.1629s0021 Cagra.1365s0050 Cagra.1508s0057 Cagra.0551s0060 Cagra.0824s0036 Cagra.8164s0004 Cagra.6263s0007 Cagra.0993s0015 Cagra.1968s0128 Cagra.1517s0033 Cagra.0430s0057 Cagra.3346s0009
Cagra.0888s0031 Cagra.0228s0053 Cagra.4396s0054 Cagra.0483s0012 Cagra.0891s0018 Cagra.1671s0252 Cagra.2240s0018 Cagra.0645s0025 Cagra.2776s0005 Cagra.2418s0018 Cagra.0133s0017 Cagra.2248s0024 Cagra.4093s0013 Cagra.0228s0017 Cagra.0884s0002 Cagra.0682s0001 Cagra.2515s0052 Cagra.1681s0041 Cagra.0160s0006 Cagra.0133s0057 Cagra.0239s0022 Cagra.0068s0011 Cagra.3325s0009 Cagra.2381s0001 Cagra.1085s0015
Cagra.0447s0006 Cagra.0568s0005 Cagra.0897s0033 Cagra.1725s0065 Cagra.0897s0090 Cagra.3501s0138 Cagra.18223s0002 Cagra.0943s0005 Cagra.1226s0046 Cagra.0897s0082 Cagra.2369s0003 Cagra.0537s0025 Cagra.2117s0024 Cagra.0179s0041 Cagra.0925s0032 Cagra.0824s0023 Cagra.5742s0017 Cagra.0666s0012 Cagra.1317s0048 Cagra.2776s0006 Cagra.0202s0042 Cagra.0381s0006 Cagra.0824s0027 Cagra.1561s0053 Cagra.1670s0024
Cagra.13768s0014 Cagra.0664s0018 Cagra.6942s0001 Cagra.1945s0003 Cagra.2636s0012 Cagra.0712s0001 Cagra.0926s0008 Cagra.1655s0024 Cagra.1671s0251 Cagra.10015s0001 Cagra.15036s0019 Cagra.4395s0027 Cagra.0404s0003 Cagra.8320s0003 Cagra.0926s0050 Cagra.0534s0048 Cagra.0007s0018 Cagra.3793s0015 Cagra.0812s0025 Cagra.3930s0008 Cagra.3782s0008 Cagra.0698s0029 Cagra.0228s0034 Cagra.0154s0017 Cagra.0909s0030
Cagra.0596s0055 Cagra.24395s0002 Cagra.1361s0009 Cagra.14026s0003 Cagra.0897s0015 Cagra.0450s0015 Cagra.0612s0041 Cagra.8346s0008 Cagra.0133s0124 Cagra.1194s0074 Cagra.0712s0018 Cagra.2969s0008 Cagra.1268s0020 Cagra.1085s0057 Cagra.0147s0012 Cagra.4031s0053 Cagra.0434s0053 Cagra.2440s0002 Cagra.2969s0009 Cagra.1632s0035 Cagra.2471s0039 Cagra.3519s0032 Cagra.1681s0013 Cagra.2471s0022 Cagra.0906s0023
Cagra.5961s0001 Cagra.3356s0059 Cagra.1626s0049 Cagra.2117s0042 Cagra.0402s0010 Cagra.0380s0056 Cagra.0255s0024 Cagra.0562s0052 Cagra.0268s0009 Cagra.0448s0009 Cagra.0537s0024 Cagra.1642s0047 Cagra.15158s0002 Cagra.0712s0024 Cagra.4093s0017 Cagra.1642s0041 Cagra.2346s0024 Cagra.10445s0014 Cagra.0686s0024 Cagra.1365s0010 Cagra.1905s0008 Cagra.0380s0008 Cagra.0342s0038 Cagra.0664s0077 Cagra.0534s0047
Cagra.2235s0036 Cagra.0562s0001 Cagra.9568s0001 Cagra.1060s0003 Cagra.1597s0019 Cagra.0917s0019 Cagra.3517s0017 Cagra.0114s0028 Cagra.2848s0020 Cagra.4739s0004 Cagra.10221s0015 Cagra.0062s0041 Cagra.0268s0021 Cagra.2381s0004 Cagra.0248s0078 Cagra.4329s0005 Cagra.1961s0052 Cagra.2027s0002 Cagra.0007s0068 Cagra.2098s0028 Cagra.9017s0005 Cagra.1642s0077 Cagra.3807s0052 Cagra.0120s0005 Cagra.0613s0006
Cagra.0605s0059 Cagra.1618s0005 Cagra.4082s0003 Cagra.3373s0050 Cagra.4326s0006 Cagra.3631s0010 Cagra.0133s0101 Cagra.2418s0030 Cagra.0812s0002 Cagra.0824s0020 Cagra.4396s0072 Cagra.4031s0015 Cagra.12804s0004 Cagra.11546s0004 Cagra.0534s0013 Cagra.0926s0009 Cagra.0551s0009 Cagra.5013s0006 Cagra.3519s0033 Cagra.1036s0040 Cagra.0090s0027 Cagra.1671s0307 Cagra.0891s0041 Cagra.1671s0265 Cagra.13578s0001
Cagra.1301s0004 Cagra.1671s0244 Cagra.0812s0030 Cagra.0259s0010 Cagra.6845s0077 Cagra.0147s0010 Cagra.1961s0012 Cagra.1194s0050 Cagra.1508s0052 Cagra.4006s0020 Cagra.0846s0009 Cagra.0686s0079 Cagra.0133s0070 Cagra.1757s0017 Cagra.13424s0003 Cagra.0568s0103 Cagra.1642s0087 Cagra.1268s0005 Cagra.1004s0009 Cagra.8452s0001 Cagra.1013s0006 Cagra.1036s0070 Cagra.2179s0038 Cagra.0839s0006 Cagra.10445s0012
Cagra.0605s0047 Cagra.4669s0003 Cagra.2494s0004 Cagra.0053s0003 Cagra.8111s0010 Cagra.0605s0107 Cagra.3957s0002 Cagra.15036s0058 Cagra.7393s0015 Cagra.21096s0001 Cagra.1681s0042 Cagra.1517s0029 Cagra.0876s0039 Cagra.3346s0013 Cagra.9801s0010 Cagra.1194s0037 Cagra.1100s0005 Cagra.1078s0020 Cagra.8407s0001 Cagra.0716s0019 Cagra.1725s0076 Cagra.0288s0004 Cagra.0878s0008 Cagra.1561s0046 Cagra.2641s0008
Cagra.1225s0110 Cagra.2350s0090 Cagra.0917s0037 Cagra.2542s0001 Cagra.2240s0034 Cagra.2692s0026 Cagra.0612s0040 Cagra.10188s0001 Cagra.0003s0031 Cagra.9801s0019 Cagra.4237s0018 Cagra.8632s0012 Cagra.0255s0010 Cagra.0629s0014 Cagra.0686s0020 Cagra.1696s0031 Cagra.2026s0019 Cagra.1561s0054 Cagra.2641s0013 Cagra.0086s0045 Cagra.0268s0020 Cagra.15036s0052 Cagra.25917s0014 Cagra.0891s0081 Cagra.0050s0116
Cagra.8415s0002 Cagra.0839s0007 Cagra.1822s0006 Cagra.3756s0007 Cagra.1398s0007 Cagra.2471s0043 Cagra.9490s0007 Cagra.6845s0032 Cagra.12076s0002 Cagra.0239s0029 Cagra.0495s0044 Cagra.0917s0016 Cagra.0925s0050 Cagra.3418s0006 Cagra.1226s0045 Cagra.2374s0064 Cagra.0248s0111 Cagra.1681s0022 Cagra.0917s0069 Cagra.10840s0025 Cagra.7242s0007 Cagra.0534s0016 Cagra.0664s0084 Cagra.0844s0045 Cagra.4031s0027
Cagra.5118s0017 Cagra.1383s0019 Cagra.0698s0010 Cagra.4849s0015 Cagra.1655s0010 Cagra.3501s0026 Cagra.0179s0044 Cagra.1226s0008 Cagra.0844s0030 Cagra.0316s0072 Cagra.1504s0070 Cagra.0288s0007 Cagra.0807s0005 Cagra.0050s0004 Cagra.0568s0116 Cagra.1433s0001 Cagra.16778s0005 Cagra.0268s0022 Cagra.1399s0010 Cagra.0824s0015 Cagra.1508s0051 Cagra.0926s0024 Cagra.1655s0056 Cagra.0503s0004 Cagra.0202s0037
Cagra.15036s0042 Cagra.1013s0046 Cagra.1390s0002 Cagra.4031s0036 Cagra.23907s0012 Cagra.2897s0008 Cagra.0248s0119 Cagra.0434s0052 Cagra.2374s0070 Cagra.3501s0110 Cagra.5641s0031 Cagra.4894s0019 Cagra.0205s0002 Cagra.6164s0002 Cagra.0259s0005 Cagra.20893s0008 Cagra.4006s0019 Cagra.2418s0017 Cagra.23907s0011 Cagra.0007s0036 Cagra.3373s0053 Cagra.1508s0091 Cagra.7888s0009 Cagra.0917s0070 Cagra.0062s0026
Cagra.2418s0024 Cagra.16943s0002 Cagra.2515s0063 Cagra.1961s0054 Cagra.2776s0016 Cagra.1671s0083 Cagra.1960s0008 Cagra.10427s0001 Cagra.6845s0076 Cagra.0716s0025 Cagra.0914s0009 Cagra.8004s0002 Cagra.1194s0062 Cagra.1365s0001 Cagra.6767s0002 Cagra.2383s0010 Cagra.0876s0007 Cagra.0380s0064 Cagra.1202s0009 Cagra.0288s0006 Cagra.1305s0022 Cagra.0448s0039 Cagra.0846s0012 Cagra.3957s0003 Cagra.1671s0203
Cagra.0248s0118 Cagra.1085s0054 Cagra.1695s0001 Cagra.0712s0021 Cagra.0751s0023 Cagra.0570s0014 Cagra.1062s0025 Cagra.6133s0021 Cagra.15036s0044 Cagra.3126s0017 Cagra.0551s0064 Cagra.0534s0014 Cagra.0613s0003 Cagra.1194s0033 Cagra.0926s0047 Cagra.1822s0018 Cagra.8472s0006 Cagra.0824s0017 Cagra.2516s0015 Cagra.0084s0041 Cagra.0483s0066 Cagra.2567s0002 Cagra.0096s0040 Cagra.1838s0029 Cagra.8452s0002
Cagra.4082s0031 Cagra.1264s0004 Cagra.16111s0010 Cagra.4091s0014 Cagra.0959s0008 Cagra.2306s0007 Cagra.2117s0051 Cagra.3598s0017 Cagra.3631s0015 Cagra.3467s0001 Cagra.1361s0016 Cagra.3517s0052 Cagra.13611s0003 Cagra.1264s0013 Cagra.14002s0001 Cagra.13424s0011 Cagra.3418s0005 Cagra.0664s0069 Cagra.0402s0009 Cagra.4978s0005 Cagra.0645s0015 Cagra.1365s0069 Cagra.0404s0004 Cagra.9128s0003 Cagra.1508s0079
Cagra.0906s0015 Cagra.3527s0031 Cagra.0575s0004 Cagra.1671s0202 Cagra.0844s0002 Cagra.0239s0079 Cagra.10445s0011 Cagra.4195s0005 Cagra.0202s0003 Cagra.0277s0019 Cagra.4326s0007 Cagra.0404s0006 Cagra.2515s0048 Cagra.0288s0009 Cagra.1961s0077 Cagra.3706s0023 Cagra.1194s0065 Cagra.2350s0081 Cagra.2346s0010 Cagra.1714s0008 Cagra.6952s0002 Cagra.1517s0004 Cagra.0736s0008 Cagra.0917s0017 Cagra.0004s0008
Cagra.1671s0082 Cagra.3501s0099 Cagra.1664s0001 Cagra.25917s0006 Cagra.6420s0002 Cagra.1398s0030 Cagra.1891s0021 Cagra.1036s0004 Cagra.0342s0041 Cagra.0068s0010 Cagra.3126s0019 Cagra.0608s0001 Cagra.25917s0005 Cagra.8372s0007 Cagra.1365s0011 Cagra.0605s0086 Cagra.3598s0008 Cagra.0993s0084 Cagra.1504s0047 Cagra.4290s0019 Cagra.0946s0025 Cagra.2281s0034 Cagra.0003s0009 Cagra.0926s0013 Cagra.4091s0022
Cagra.0090s0023 Cagra.0605s0024 Cagra.2337s0004 Cagra.0205s0001 Cagra.0288s0012 Cagra.2179s0040 Cagra.10726s0013 Cagra.9801s0005 Cagra.2515s0033 Cagra.0925s0080 Cagra.2281s0007 Cagra.1225s0079 Cagra.1671s0166 Cagra.1671s0020 Cagra.0228s0010 Cagra.1535s0008 Cagra.0570s0042 Cagra.2179s0039 Cagra.0134s0005 Cagra.2306s0006 Cagra.1232s0009 Cagra.4491s0011 Cagra.1742s0048 Cagra.0026s0013 Cagra.2281s0005
Cagra.0342s0005 Cagra.1036s0072 Cagra.0568s0112 Cagra.0612s0093 Cagra.0706s0010 Cagra.0338s0001 Cagra.1456s0004 Cagra.0824s0028 Cagra.0402s0038 Cagra.0342s0050 Cagra.0495s0064 Cagra.3501s0096 Cagra.1742s0004 Cagra.4031s0044 Cagra.0380s0034 Cagra.0342s0008 Cagra.0454s0013 Cagra.6054s0003 Cagra.0666s0013 Cagra.0993s0006 Cagra.1822s0041 Cagra.2007s0013 Cagra.3706s0022 Cagra.4845s0007 Cagra.6777s0011
Cagra.1269s0002 Cagra.2519s0041 Cagra.1399s0002 Cagra.1655s0025 Cagra.1097s0008 Cagra.1268s0011 Cagra.6624s0028 Cagra.0380s0027 Cagra.2350s0086 Cagra.0084s0054 Cagra.2453s0017 Cagra.0380s0055 Cagra.0134s0016 Cagra.0551s0010 Cagra.2418s0032 Cagra.2238s0104 Cagra.1062s0023 Cagra.2235s0034 Cagra.2381s0003 Cagra.2248s0017 Cagra.0906s0013 Cagra.0650s0009 Cagra.2007s0042 Cagra.0691s0003 Cagra.0605s0043
Cagra.2515s0053 Cagra.1562s0034 Cagra.0114s0069 Cagra.5961s0006 Cagra.4610s0006 Cagra.8005s0003 Cagra.2515s0057 Cagra.0316s0075 Cagra.6321s0007 Cagra.0026s0001 Cagra.0605s0109 Cagra.2117s0050 Cagra.0086s0063 Cagra.1226s0092 Cagra.18243s0001 Cagra.0568s0077 Cagra.9566s0006 Cagra.0917s0050 Cagra.10840s0006 Cagra.0534s0052 Cagra.1517s0028 Cagra.0255s0035 Cagra.5323s0004 Cagra.2460s0048 Cagra.3631s0014
Cagra.0888s0030 Cagra.10840s0003 Cagra.0846s0013 Cagra.0946s0032 Cagra.0086s0038 Cagra.4395s0044 Cagra.7055s0010 Cagra.3598s0005 Cagra.0114s0050 Cagra.0380s0007 Cagra.1968s0116 Cagra.2961s0022 Cagra.6152s0005 Cagra.3418s0007 Cagra.0846s0008 Cagra.3527s0050 Cagra.1383s0011 Cagra.1194s0009 Cagra.3542s0011 Cagra.1365s0113 Cagra.3527s0061 Cagra.1365s0093 Cagra.1725s0009 Cagra.5323s0005 Cagra.2098s0071
Cagra.1361s0056 Cagra.0133s0100 Cagra.2240s0055 Cagra.3706s0004 Cagra.16630s0009 Cagra.0007s0084 Cagra.2564s0013 Cagra.2098s0070 Cagra.0133s0110 Cagra.0338s0025 Cagra.0860s0011 Cagra.5996s0002 Cagra.0050s0115 Cagra.0686s0030 Cagra.1062s0031 Cagra.0578s0066 Cagra.10726s0002 Cagra.5575s0005 Cagra.1202s0010 Cagra.0993s0007 Cagra.7286s0012 Cagra.5222s0005 Cagra.11598s0009 Cagra.2771s0001 Cagra.1508s0090
